EMBL GEMs Tessaracoccus flavescens SST 39T, a genome-scale metabolic model of Tessaracoccus flavescens SST 39T: subsystems with one or two reactions
The model file names no subsystems; reactions are grouped by the subsystem or pathway that their identifiers have in BiGG, VMH, KEGG or MetaCyc, so a group may be only a fragment of its pathway.

Urea cycle and metabolism of amino groups
- 4-Aminobutanal + H2O + NADP+ → 4-Aminobutanoate + 2 H+ + NADPH in the cytosol. 4-Aminobutyraldehyde:NAD+ oxidoreductase (EC 1.2.1.3), encoded by WP_077349934.1.

Aminosugars metabolism
- N-Acetyl-D-glucosamine 6-phosphate ⇌ N-Acetyl-D-glucosamine 1-phosphate in the cytosol. Phosphoacetylglucosamine mutase (EC 5.4.2.3), encoded by WP_077347675.1.

Carbohydrate Metabolism
- (S)-2-Acetolactate + H+ → CO2 + R Acetoin in the cytosol. Acetolactate decarboxylase (EC 4.1.1.5), no gene assigned.

Propanoate metabolism
- ATP + CoA + Propionate (n-C3:0) → AMP + Propanoyl-CoA + Diphosphate in the cytosol. Acetyl-CoA synthase (propionate) (EC 6.2.1.17), encoded by WP_077351197.1.

Nucleotide Metabolism
- AMP + Inorganic triphosphate ⇌ ADP + Diphosphate in the cytosol. Adenylate kinase (Inorganic triphosphate) (EC 2.7.4.3), encoded by WP_077347747.1.
- ATP + Ammonium + UTP → ADP + CTP + 2 H+ + Phosphate in the cytosol. CTP synthase  NH3 (EC 6.3.4.2), encoded by WP_077351679.1.

Nucleotides
- DAMP + DATP ⇌ 2 DADP in the cytosol. Adenylate kinase (d form), encoded by WP_077347747.1.

IMP Biosynthesis
- 5-amino-1-(5-phospho-D-ribosyl)imidazole + CO2 ⇌ 5-amino-1-(5-phospho-D-ribosyl)imidazole-4-carboxylate + H+ in the cytosol. Phosphoribosylaminoimidazole carboxylase (EC 4.1.1.21), encoded by (WP_077351223.1 and WP_077351225.1) or (WP_077351223.1 and WP_077351251.1).

Purine metabolism
- Allantoin [extracellular space] + H+ [extracellular space] ⇌ Allantoin [cytosol] + H+ [cytosol]. Allantoin transport in via proton symport, no gene assigned.
- ATP + IDP → ADP + ITP in the cytosol. Nucleoside diphosphate kinase  ATPIDP (EC 2.7.4.6), encoded by WP_077351449.1.

Ubiquinone Biosynthesis
- 2-Demethylmenaquinone 8 + S-Adenosyl-L-methionine + H+ → S-Adenosyl-L-homocysteine + Menaquinol 8 in the cytosol. S-adenosylmethione:2-demthylmenaquinone methyltransferase (menaquinone 8), encoded by WP_077347983.1.

Starch metabolism
- 199 H2O + Amylose (n=300 repeat units, alpha-1,4-glc) → 100 D-Glucose + 100 Maltose in the extracellular space. Amylose hydrolysis by alpha-1,4-amylase, encoded by WP_077351994.1.

ATP-driven transport
- ATP [cytosol] + H2O [cytosol] + L-Asparagine [extracellular space] → ADP [cytosol] + L-Asparagine [cytosol] + H+ [cytosol] + Phosphate [cytosol]. L-asparagine transport via ABC system, no gene assigned.
- ATP [cytosol] + H2O [cytosol] + L-Threonine [extracellular space] → ADP [cytosol] + H+ [cytosol] + Phosphate [cytosol] + L-Threonine [cytosol]. L-threonine transport via ABC system, encoded by WP_077349003.1 and WP_077349005.1 and WP_077349007.1 and WP_077349009.1 and WP_077349011.1.

Cellulose Metabolism
- Phosphate + Cellobiose ⇌ D-Glucose 1-phosphate + D-Glucose in the cytosol. Cellobiose phosphorylase (EC 2.4.1.20), encoded by WP_077347725.1.

Putative Transporters
- Cyanate [extracellular space] + H+ [extracellular space] → Cyanate [cytosol] + H+ [cytosol]. Cyanate transport via proton symport, encoded by WP_077351466.1.

Pyrimidine metabolism
- CTP + H+ + H2O → Ammonium + UTP in the cytosol. DCTP deaminase (EC 3.5.4.13), encoded by WP_077348694.1.
- ITP + Uridine → H+ + IDP + UMP in the cytosol. Uridine kinase (ITP:Uridine) (EC 2.7.1.48), encoded by WP_077351183.1.

Secondary transporters
- 2-Dehydro-3-deoxy-D-gluconate [extracellular space] + H+ [extracellular space] ⇌ 2-Dehydro-3-deoxy-D-gluconate [cytosol] + H+ [cytosol]. 2-dehydro-3-deoxy-D-gluconate transport via proton symport, reversible, no gene assigned.
- H+ [extracellular space] + D-Sorbitol [extracellular space] → H+ [cytosol] + D-Sorbitol [cytosol]. D sorbitol transport in via proton symport, no gene assigned.

Folate biosynthesis
- Dihydroneopterin → Glycolaldehyde + 2 Amino 4 hydroxy 6 hydroxymethyl 7 8 dihydropteridine in the cytosol. Dihydroneopterin aldolase, no gene assigned.

UTP/CTP de novo Synthesis
- (S)-Dihydroorotate + Menaquinone 6 ⇌ Orotate + Menaquinol 6 in the cytosol. DHORD3 (EC 1.3.3.1), encoded by WP_077352161.1.

Fatty Acid Degradation
- ATP + CoA + Tetradecanoate (n-C14:0) → AMP + Diphosphate + Tetradecanoyl-CoA (n-C14:0CoA) in the cytosol. Fatty acid  CoA ligase  tetradecanoate, encoded by WP_077349878.1.

Fatty acid synthesis
- Decanoyl-ACP (n-C10:0ACP) + 3 H+ + Malonyl-[acyl-carrier protein] + 2 NADPH → Acyl carrier protein + CO2 + Dodecanoyl-ACP (n-C12:0ACP) + H2O + 2 NADP+ in the cytosol. Fatty acid biosynthesis (n-C12:0), no gene assigned.

Respiratory chain
- NADP+ + Reduced ferredoxin ⇌ H+ + NADPH + Oxidized ferredoxin in the cytosol. FRDO (EC 1.18.1.2), encoded by WP_077347929.1 and WP_077347931.1.

Glycine, serine and threonine metabolism
- Glycine + H+ + Lipoylprotein → CO2 + S Aminomethyldihydrolipoylprotein in the cytosol. Glycine-cleavage complex (EC 1.4.4.2), encoded by WP_077347429.1.

One carbon pool by folate
- 5,6,7,8-Tetrahydrofolate + S Aminomethyldihydrolipoylprotein → 5,10-Methylenetetrahydrofolate + Ammonium + Dihydrolipolprotein in the cytosol. Glycine cleavage complex (EC 2.1.2.10), no gene assigned.

Glucan Metabolism
- 3 H2O + Beta-1,3/1,4-glucan (Barley, n=4, Glc beta1->3,4 Glc) → 4 D-Glucose in the cytosol. Glucan hydrolysis by beta-1,4- and beta-1,3 glucosidase, encoded by WP_077348230.1.
- 5 H2O + Beta-1,3/1,4-glucan (Barley, n=6, Glc beta1->3,4 Glc) → 6 D-Glucose in the cytosol. Glucan hydrolysis by beta-1,4- and beta-1,3 glucosidase, encoded by WP_077348230.1.

Glyoxylate and dicarboxylate metabolism
- Glycolate + O2 → Glyoxylate + Hydrogen peroxide in the cytosol. Glycolate oxidase (EC 1.1.3.15), encoded by WP_077351375.1.
- Glyoxylate + H2O + NAD+ → 2 H+ + NADH + Oxalate in the cytosol. Glyoxylate oxidase, encoded by WP_077349934.1.

Glyoxylate Metabolism
- ATP + (R)-Glycerate → 3-Phospho-D-glycerate + ADP + H+ in the cytosol. Glycerate kinase (EC 2.7.1.31), encoded by WP_077347588.1 or WP_077350055.1.

Glycogen Metabolism
- 1124 H2O + Glycogen (n=1500 repeat units) (glc alpha 1,4/6 glc) → 750 D-Glucose + 375 Maltose in the extracellular space. Glycogen hydrolysis by samylases, encoded by WP_077351994.1.

Glutathione metabolism
- Reduced glutathione + H2O → Cys-Gly + L-Glutamate in the cytosol. Glutathione hydralase (periplasmic) (EC 3.4.19, 3.4.19.13), no gene assigned.

Channel-type facilitator
- Potassium [cytosol] + H+ [extracellular space] → H+ [cytosol] + Potassium [extracellular space]. Potassium transport out via proton antiport, encoded by WP_077349085.1 or WP_077349087.1 or WP_077349089.1 or WP_077352793.1.

Laminarine Metabolism
- H2O + Laminaribiose → 2 D-Glucose in the cytosol. Laminaribiase, encoded by WP_077348230.1.

1 2 Propanediol Catabolism
- CoA + NAD+ + Propanal ⇌ H+ + NADH + Propanoyl-CoA in the cytosol. Methylmalonate-semialdehyde dehydrogenase (propanol) (EC 1.2.1.87), no gene assigned.

Inositol Metabolism
- CoA + Malonate semialdehyde + NAD+ → Acetyl-CoA + CO2 + NADH in the cytosol. Methylmalonate-semialdehyde dehydrogenase (malonic semialdehyde) (EC 1.2.1.27), encoded by WP_077349568.1.

Sugar Metabolism
- Maltoheptaose → Maltooligosyltrehalose in the cytosol. MOTS, encoded by WP_077351986.1.
- H2O + Maltooligosyltrehalose → Maltopentaose + Trehalose in the cytosol. MOTH, no gene assigned.

Energy Metabolism
- 3 H+ [cytosol] + NADH [cytosol] + Ubiquinone [cytosol] → NAD+ [cytosol] + 2 H+ [extracellular space] + Ubiquinol [cytosol]. NADH dehydrogenase, encoded by WP_077347925.1.

Nicotinate and nicotinamide metabolism
- H+ + Nicotinate + 5-Phospho-alpha-D-ribose 1-diphosphate → Nicotinate D-ribonucleotide + Diphosphate in the cytosol. NAPRTase (EC 2.4.2.11), encoded by WP_077351283.1.

Biomass and maintenance functions
- ATP + H2O → ADP + H+ + Phosphate in the cytosol. Nucleoside-triphosphatase (ATP) (EC 3.6.4.9), encoded by WP_077347971.1 or WP_077351897.1 or WP_077352715.1.
- ATP + H2O → ADP + H+ + Phosphate in the cytosol. ATP maintenance requirement (EC 3.6.1.15, 3.6.1.3, 3.6.1.5), spontaneous (no gene).

Photorespiration/Glyoxylate Degredation
- H+ + Oxalate → CO2 + Formate in the cytosol. Oxalate decarboxylase (EC 4.1.1.2), no gene assigned.

Aromatic Acid Breakdown
- Phenylacetic acid [extracellular space] ⇌ Phenylacetic acid [periplasm]. Phenylacetic acid transport via outer membrane porin, encoded by WP_077352433.1.

Gluconeogenesis
- H+ + Pyruvate + Lipoamide → CO2 + S-Acetyldihydrolipoamide in the cytosol. Pyruvate dehydrogenase (lipoamide) (EC 1.2.4.1), encoded by WP_077352327.1 or (WP_077348959.1 and WP_077348961.1).
- CoA + S-Acetyldihydrolipoamide ⇌ Acetyl-CoA + Dihydrolipoamide in the cytosol. Pyruvate dehydrogenase (dihydrolipoamide) reversible (EC 2.3.1.12), no gene assigned.

Respiration
- ATP + Diphosphate → ADP + Inorganic triphosphate in the cytosol. Polyphosphate kinase, encoded by WP_077348264.1 or WP_077350069.1.
- ATP + Phosphate → ADP + Diphosphate in the cytosol. Polyphosphate kinase, encoded by WP_077350069.1.

CoA Biosynthesis
- D-4'-Phosphopantothenate + ATP + L-Cysteine → N-((R)-4-Phosphopantothenoyl)-L-cysteine + AMP + H+ + Diphosphate in the cytosol. 4'-Phosphopantothenate:L-cysteine ligase (EC 6.3.2.5), encoded by WP_077347683.1.

Vitamin B6 metabolism
- O2 + Pyridoxine → Hydrogen peroxide + Pyridoxal in the cytosol. Pyridoxine oxidase (EC 1.4.3.5), encoded by WP_077350271.1.

Pyridoxine Metabolism
- 2 Hydrogen peroxide + Pyridoxamine → 2 H2O + Ammonium + 0.5 O2 + Pyridoxal in the cytosol. Pyridoxal oxidase (EC 1.4.3.5), encoded by WP_077350271.1.

Pentose and glucuronate interconversions
- ATP + D-Ribulose → ADP + H+ + D-Ribulose 5-phosphate in the cytosol. RBK Dr (EC 2.7.1.16, 2.7.1.47), encoded by WP_077352199.1 or WP_077353090.1.

PEP-dependent transporter
- Phosphoenolpyruvate [cytosol] + D-Sorbitol [extracellular space] → Pyruvate [cytosol] + D-Sorbitol 6-phosphate [cytosol]. D-sorbitol transport via PEP:Pyr PTS, no gene assigned.

Cofactor Metabolism
- Isochorismate + Succinic semialdehyde → 2-Succinyl-6-hydroxy-2,4-cyclohexadiene-1-carboxylate + Pyruvate in the cytosol. SHCHCS, encoded by WP_077347987.1.
- Fe2+ + Sirohydrochlorin 2 → 2 H+ + Siroheme in the cytosol. SHCHF2, encoded by WP_077347184.1.

Oxidoreduction of electron transfer metabolites
- H+ + NADPH + Succinyl-CoA ⇌ CoA + NADP+ + Succinic semialdehyde in the cytosol. Succinyl-coA reductase (NADPH) (EC 1.2.1.76), encoded by WP_077352727.1.

SUCC transport
- ATP [cytosol] + H2O [cytosol] + Succinate [extracellular space] → ADP [cytosol] + H+ [cytosol] + Phosphate [cytosol] + Succinate [cytosol]. Succinate transport via ABC system, encoded by WP_077347808.1.

Cofactor and Prosthetic Group Metabolism
- Hydrogen peroxide + Reduced thioredoxin → 2 H2O + Oxidized thioredoxin in the cytosol. Hydrogen peroxide reductase (thioredoxin) (EC 1.11.1.16), encoded by (WP_077347034.1 and WP_077351315.1) or (WP_077349394.1 and WP_077351315.1) or (WP_077350557.1 and WP_077351315.1).

Nucleotide interconversion
- DUMP + Reduced FMN + 5,10-Methylenetetrahydrofolate → DTMP + FMN + 5,6,7,8-Tetrahydrofolate in the cytosol. TMDSf (EC 2.1.1.45), no gene assigned.

Thiamine metabolism
- H2O + Thiamin → 4-Amino-5-hydroxymethyl-2-methylpyrimidine + 4-Methyl-5-(2-hydroxyethyl)-thiazole + H+ in the cytosol. Thiaminase (EC 3.5.99.2), encoded by WP_077348646.1.

Tryptophan metabolism
- 2-Oxoglutarate + L-Tryptophan ⇌ L-Glutamate + Indolepyruvate in the cytosol. Tryptophan transaminase (EC 2.6.1.27), encoded by WP_077351883.1 or WP_077352831.1.

Aminosugar metabolism
- H2O + UDP-N-acetyl-D-glucosamine → N-Acetyl-D-mannosamine + H+ + UDP in the cytosol. UDP-N-acetyl-D-glucosamine 2-epimerase (Hydrolysis) (EC 5.1.3.7), encoded by WP_077348854.1.